Retinol metabolism - Atta colombica
KEGG pathway acoc00830
Organism: Atta colombica (Eukaryotes > Animals > Insects > Hymenoptera)
Derived from the reference map by orthology, which does not show that the pathway is active here.
Only part of this genome's gene assignments is listed here.
Class: Metabolism > Metabolism of cofactors and vitamins

[Reactions]
Retinoate => all-trans-Retinoyl-beta-glucuronide. Retinoate + UDP-glucuronate <=> all-trans-Retinoyl-beta-glucuronide + UDP (R02902, EC 2.4.1.17). Catalysed by glucuronosyltransferase: 108687359, 108687687, 108687904, 108690254, 108691379, 108692512.
11-cis-Retinol => 11-cis-Retinyl palmitate. Palmitoyl-CoA + 11-cis-Retinol <=> CoA + 11-cis-Retinyl palmitate (R08381, EC 2.3.1.76). Catalysed by diacylglycerol O-acyltransferase 1: mdy (108689036).
9-cis-Retinol <=> 9-cis-Retinal. 9-cis-Retinol + NADP+ <=> 9-cis-Retinal + NADPH + H+ (R08383, EC 1.1.1.-). Catalysed by dehydrogenase/reductase SDR family member 4: DHRS4 (108687449); retinol dehydrogenase 12: 108684907.
Retinol <=> Retinal. Retinol + NAD+ <=> Retinal + NADH + H+ (R02124, EC 1.1.1.1, 1.1.1.105). Catalysed by S-(hydroxymethyl)glutathione dehydrogenase / alcohol dehydrogenase: Fdh (108687936); all-trans-retinol dehydrogenase (NAD+): 108686954, 108688788, 108688789, 108688802, 108689871, firl (108694390).
Retinol => Retinyl ester. Acyl-CoA + Retinol <=> CoA + Retinyl ester (R02366, EC 2.3.1.76). Catalysed by diacylglycerol O-acyltransferase 1: mdy.
Retinol <=> Retinyl palmitate. Palmitoyl-CoA + Retinol <=> CoA + Retinyl palmitate (R02367, EC 2.3.1.76). Catalysed by diacylglycerol O-acyltransferase 1: mdy.
Retinol <=> Retinal. Retinol + NADP+ <=> Retinal + NADPH + H+ (R08379, EC 1.1.1.300). Catalysed by dehydrogenase/reductase SDR family member 4: DHRS4; retinol dehydrogenase 12: 108684907.
